IMP biosynthesis via de novo pathway in Hevea brasiliensis

Class: Purine metabolism. Proteins placed by automatic annotation (unreviewed entries).

Sub-pathway: 5-amino-1-(5-phospho-D-ribosyl)imidazole from N(2)-formyl-N(1)-(5-phospho-D-ribosyl)glycinamide
Step 2 of 2: phosphoribosylformylglycinamidine cyclo-ligase (EC 6.3.3.1). Genes: GH714_042867 (A0A6A6K139), GH714_022776 (A0A6A6NIM6)
  2-formamido-N(1)-(5-O-phospho-beta-D-ribosyl)acetamidine + ATP = 5-amino-1-(5-phospho-beta-D-ribosyl)imidazole + ADP + phosphate + H(+) [RHEA:23032]

Sub-pathway: 5-amino-1-(5-phospho-D-ribosyl)imidazole-4-carboxamide from 5-amino-1-(5-phospho-D-ribosyl)imidazole-4-carboxylate
Step 1 of 2: phosphoribosylaminoimidazolesuccinocarboxamide synthase (EC 6.3.2.6). Genes: GH714_042484 (A0A6A6JYH2), GH714_026055 (A0A6A6KRL4), GH714_003006 (A0A6A6LFF3)
  5-amino-1-(5-phospho-D-ribosyl)imidazole-4-carboxylate + L-aspartate + ATP = (2S)-2-[5-amino-1-(5-phospho-beta-D-ribosyl)imidazole-4-carboxamido]succinate + ADP + phosphate + 2 H(+) [RHEA:22628]
Step 2 of 2: adenylosuccinate lyase (EC 4.3.2.2). Genes: GH714_042597 (A0A6A6K0B9), GH714_012446 (A0A6A6MZV5)
  (2S)-2-[5-amino-1-(5-phospho-beta-D-ribosyl)imidazole-4-carboxamido]succinate = 5-amino-1-(5-phospho-beta-D-ribosyl)imidazole-4-carboxamide + fumarate [RHEA:23920]
  N(6)-(1,2-dicarboxyethyl)-AMP = fumarate + AMP [RHEA:16853]

Sub-pathway: IMP from 5-formamido-1-(5-phospho-D-ribosyl)imidazole-4-carboxamide
Step 1 of 1: IMP cyclohydrolase (EC 3.5.4.10); phosphoribosylaminoimidazolecarboxamide formyltransferase (EC 2.1.2.3). Genes: GH714_042915 (A0A6A6JZU2)
  IMP + H2O = 5-formamido-1-(5-phospho-D-ribosyl)imidazole-4-carboxamide [RHEA:18445]
  (6R)-10-formyltetrahydrofolate + 5-amino-1-(5-phospho-beta-D-ribosyl)imidazole-4-carboxamide = 5-formamido-1-(5-phospho-D-ribosyl)imidazole-4-carboxamide + (6S)-5,6,7,8-tetrahydrofolate [RHEA:22192]

Sub-pathway: N(1)-(5-phospho-D-ribosyl)glycinamide from 5-phospho-alpha-D-ribose 1-diphosphate
Step 1 of 2: amidophosphoribosyltransferase (EC 2.4.2.14). Genes: GH714_042958 (A0A6A6K0W0)
  5-phospho-beta-D-ribosylamine + L-glutamate + diphosphate = 5-phospho-alpha-D-ribose 1-diphosphate + L-glutamine + H2O [RHEA:14905]
Step 2 of 2: phosphoribosylamine--glycine ligase (EC 6.3.4.13). Genes: GH714_005614 (A0A6A6L157), GH714_023135 (A0A6A6N442)
  5-phospho-beta-D-ribosylamine + glycine + ATP = N(1)-(5-phospho-beta-D-ribosyl)glycinamide + ADP + phosphate + H(+) [RHEA:17453]

Not placed at a step:
Member: protein-serine/threonine phosphatase (EC 3.1.3.16). Genes: GH714_036539 (A0A6A6KL14)
  O-phospho-L-threonyl-[protein] + H2O = L-threonyl-[protein] + phosphate [RHEA:47004]
  O-phospho-L-seryl-[protein] + H2O = L-seryl-[protein] + phosphate [RHEA:20629]
Other members. Genes: GH714_042874 (A0A6A6JZP4), GH714_037838 (A0A6A6LXK6), GH714_027588 (A0A6A6MLD2), GH714_027591 (A0A6A6MLD4)
